Styrene degradation - Methylocella tundrae
KEGG pathway mtun00643
Organism: Methylocella tundrae (Prokaryotes > Bacteria > Alphaproteobacteria > Methylocella)
Genes are placed on KEGG's reference pathway by orthology. The organism may not use every step.
Class: Metabolism > Xenobiotics biodegradation and metabolism

[Reactions]
- 4-Maleylacetoacetate <=> 4-Fumarylacetoacetate (R03181, EC 5.2.1.2). Catalysed by maleylacetoacetate isomerase: maiA (MTUNDRAET4_4141).
- Acrylic acid => Propenoyl-CoA. Acetyl-CoA + Acrylic acid <=> Acetate + Propenoyl-CoA (R05509, EC 2.8.3.12). Catalysed by glutaconate CoA-transferase, subunit A: MTUNDRAET4_0254.1; glutaconate CoA-transferase, subunit B: MTUNDRAET4_0253.1.
- Acrylamide => Acrylic acid. Acrylic acid + Ammonia <=> Acrylamide + H2O (R05551, EC 3.5.1.4). Catalysed by amidase: amiE (MTUNDRAET4_1852), MTUNDRAET4_2178.
- 3-Vinylcatechol => 2-Hydroxy-6-oxoocta-2,4,7-trienoate. 3-Vinylcatechol + Oxygen <=> 2-Hydroxy-6-oxoocta-2,4,7-trienoate (R05404, EC 1.13.11.2). Catalysed by catechol 2,3-dioxygenase: MTUNDRAET4_3888, xylE (MTUNDRAET4_3897).
- 2-Hydroxy-6-oxoocta-2,4,7-trienoate => Acrylic acid + 2-Hydroxy-2,4-pentadienoate. 2-Hydroxy-6-oxoocta-2,4,7-trienoate + H2O <=> 2-Hydroxy-2,4-pentadienoate + Acrylic acid (R05362, EC 3.7.1.9). Catalysed by 2-hydroxymuconate-semialdehyde hydrolase: dmpD (MTUNDRAET4_3903).
- Phenylacetaldehyde => Phenylacetic acid. Phenylacetaldehyde + NAD+ + H2O <=> Phenylacetic acid + NADH + H+ (R02536, EC 1.2.1.39). Catalysed by phenylacetaldehyde dehydrogenase: dhaS (MTUNDRAET4_4236).
- 2-Phenylacetamide => Phenylacetic acid. 2-Phenylacetamide + H2O <=> Phenylacetic acid + Ammonia (R02540, EC 3.5.1.4). Catalysed by amidase: amiE, MTUNDRAET4_2178.
- Phenylacetonitrile => Phenylacetic acid. Phenylacetonitrile + 2 H2O <=> Phenylacetic acid + Ammonia (R07855, EC 3.5.5.1). Catalysed by nitrilase: MTUNDRAET4_3729.
